EMBL GEMs Ammonifex degensii KC4: Amino acids and related molecules
Organism: Ammonifex degensii KC4
8 reactions and 7 genes.
The model file names no subsystems; reactions are grouped by the subsystem or pathway that their identifiers have in BiGG, VMH, KEGG or MetaCyc, so a group may be only a fragment of its pathway.

reaction | equation | compartment | EC | gene rule | PMID
DHAD3: Dihydroxy acid dehydratase  2 3 dihydroxy 3 methylpentanoate | (R)-2,3-Dihydroxy-3-methylpentanoate → H2O + R 2 Oxo 3 methylpentanoate | cytosol | - | WP_015738270.1 | -
ILEDHr: Isoleucine dehydrogenase | H2O + L-Isoleucine + NAD+ ⇌ H+ + NADH + Ammonium + R 2 Oxo 3 methylpentanoate | cytosol | 1.4.1.20, 1.4.1.9 | - | -
IGPDH_1: Imidazoleglycerol phosphate dehydratase | D-erythro-1-(Imidazol-4-yl)glycerol 3-phosphate + H+ → H2O + 3-(Imidazol-4-yl)-2-oxopropyl phosphate | cytosol | 4.2.1.19 | WP_015738355.1 | -
HSTPTr: Histidinol phosphate transaminase | L-Glutamate + 3-(Imidazol-4-yl)-2-oxopropyl phosphate → 2-Oxoglutarate + H+ + L-Histidinol phosphate | cytosol | 2.6.1.9 | WP_015739149.1 | -
ORNTAC_1: Ornithine transacetylase | N2-Acetyl-L-ornithine + L-Glutamate ⇌ N-Acetyl-L-glutamate + L Ornithine | cytosol | 2.3.1.35 | WP_015739795.1 | -
OCBT_1: Ornithine carbamoyltransferase | Carbamoyl phosphate + L Ornithine ⇌ L-Citrulline + H+ + Phosphate | cytosol | 2.1.3.3 | WP_015739792.1 | -
PRAMPC_1: Phosphoribosyl AMP cyclohydrolase | H+ + H2O + 1-(5-Phosphoribosyl)-AMP → 1-(5-Phosphoribosyl)-5-[(5-phosphoribosylamino)methylideneamino]imidazole-4-carboxamide | cytosol | 3.5.4.19 | WP_015738359.1 | -
UNK5: 2 keto 4 methylthiobutyrate transamination | L-Aspartate + 2-keto-4-methylthiobutyrate → L-Methionine + Oxaloacetate | cytosol | - | WP_015739360.1 | -